Folate metabolism in Robinsoniella peoriensis WT
Subsystem of AGORA2 Robinsoniella peoriensis WT, a genome-scale metabolic model of Robinsoniella peoriensis WT, version 2.01. It holds 22 reactions and 21 genes.

1. 4-amino-4-deoxychorismate synthase, EC 2.6.1.85
   chorismate + L-glutamine -> 4-amino-4-deoxychorismate + L-glutamate  (cytosol)
   Genes: QR40_RS07275 or QR40_RS24705 or QR40_RS07280
   MetaNetX MNXR30623

2. 4-aminobenzoate synthase, EC 4.1.3.38
   4-amino-4-deoxychorismate -> 4-Aminobenzoate + proton + Pyruvate  (cytosol)
   Genes: QR40_RS07290
   MetaNetX MNXR467

3. dihydropteroate synthase, EC 2.5.1.15
   2-Amino-4-hydroxy-6-hydroxymethyl-7,8-dihydropteridine + 4-Aminobenzoate -> Dihydropteroate + Water  (cytosol)
   Genes: QR40_RS15260
   MetaNetX MNXR1587

4. dihydrofolate synthase, EC 6.3.2.12
   ATP + Dihydropteroate + L-glutamate -> ADP + 7,8-Dihydrofolate + proton + hydrogenphosphate  (cytosol)
   Genes: (QR40_RS09300 or QR40_RS15245) and (QR40_RS15245 or QR40_RS09300)
   MetaNetX MNXR32670

5. dihydrofolate reductase, EC 1.5.1.3
   7,8-Dihydrofolate + Nicotinamide adenine dinucleotide phosphate <-> Folate + Nicotinamide adenine dinucleotide phosphate - reduced  (cytosol)
   Genes: QR40_RS11630 or QR40_RS13690
   MetaNetX MNXR2269

6. Dihydrofolate Reductase, EC 1.5.1.3
   7,8-Dihydrofolate + proton + Nicotinamide adenine dinucleotide phosphate - reduced <-> Nicotinamide adenine dinucleotide phosphate + 5,6,7,8-Tetrahydrofolate  (cytosol)
   Genes: QR40_RS13690 or QR40_RS11630
   Rhea 15012; KEGG R00939; MetaNetX MNXR97401

7. TetrahydrofolateL-glutamate gamma-ligase (ADP-forming), EC 6.3.2.17
   ATP + L-glutamate + 5,6,7,8-Tetrahydrofolate -> ADP + proton + hydrogenphosphate + Tetrahydrofolyl-[Glu](2)  (cytosol)
   Genes: (QR40_RS09300 or QR40_RS15245) and (QR40_RS15245 or QR40_RS09300)
   MetaNetX MNXR82872

8. Formate-Tetrahydrofolate Ligase, EC 6.3.2.17
   ATP + Formate + 5,6,7,8-Tetrahydrofolate -> 10-Formyltetrahydrofolate + ADP + hydrogenphosphate  (cytosol)
   Genes: QR40_RS22125 or QR40_RS13510
   MetaNetX MNXR2319

9. Folylpolyglutamate Synthetase (10Fthf), EC 6.3.2.17
   10-Formyltetrahydrofolate + ATP + 4 L-glutamate -> 10-formyltetrahydrofolate-[Glu](5) + ADP + 3 Water + proton + hydrogenphosphate  (cytosol)
   Genes: (QR40_RS09300 or QR40_RS15245) and (QR40_RS15245 or QR40_RS09300)
   MetaNetX MNXR81305

10. Methenyltetrahydrofolate Cyclohydrolase, EC 3.5.4.9
   Water + 5,10-Methenyltetrahydrofolate <-> 10-Formyltetrahydrofolate + proton  (cytosol)
   Genes: (QR40_RS22125 or QR40_RS13510) or (QR40_RS22115 and QR40_RS22115)
   Rhea 23703; KEGG R01655; MetaNetX MNXR101748

11. dihydropteroate synthase, EC 2.5.1.15
   2-Amino-4-hydroxy-6-hydroxymethyl-7,8-dihydropteridine diphosphate + 4-Aminobenzoate -> Dihydropteroate + Diphosphate  (cytosol)
   Genes: QR40_RS15260
   MetaNetX MNXR69004

12. alkaline phosphatase (Dihydroneopterin), EC 3.1.3.1
   7,8-dihydroneopterin 3-triphosphate(4-) + 3 Water -> Dihydroneopterin + 2 proton + 3 hydrogenphosphate  (cytosol)
   Genes: (QR40_RS11740 or QR40_RS04405) or QR40_RS15255
   MetaNetX MNXR603

13. Meso-diaminopimelate D-dehydrogenase, EC 1.4.1.16
   meso-2,6-Diaminoheptanedioate + Water + Nicotinamide adenine dinucleotide phosphate <-> proton + L-2-Amino-6-oxopimelate + Nicotinamide adenine dinucleotide phosphate - reduced + Ammonium  (cytosol)
   Genes: QR40_RS22505
   MetaNetX MNXR93769

14. Formiminotetrahydrofolate Cyclodeaminase (Ec 4.3.1.4), EC 3.2.1.18
   5-Formiminotetrahydrofolate + 2 proton <-> 5,10-Methenyltetrahydrofolate + Ammonium  (cytosol)
   Genes: QR40_RS22120
   MetaNetX MNXR82885

15. Methylenetetrahydrofolate Dehydrogenase (NADP), EC 1.5.1.5
   5,10-Methylenetetrahydrofolate + Nicotinamide adenine dinucleotide phosphate <-> 5,10-Methenyltetrahydrofolate + Nicotinamide adenine dinucleotide phosphate - reduced  (cytosol)
   Genes: QR40_RS22115 and QR40_RS22115
   Rhea 22815; KEGG R01220; MetaNetX MNXR101749

16. 5-Formethyltetrahydrofolate Cyclo-Ligase, EC 6.3.3.2
   5-formyltetrahydrofolate(2-) + ATP -> ADP + 5,10-Methenyltetrahydrofolate + hydrogenphosphate  (cytosol)
   Genes: QR40_RS16530
   Rhea 10491; KEGG R02301; MetaNetX MNXR99668

17. 2-amino-4-hydroxy-6-hydroxymethyldihydropteridine diphosphokinase, EC 2.7.6.3
   2-Amino-4-hydroxy-6-hydroxymethyl-7,8-dihydropteridine + ATP -> 2-Amino-4-hydroxy-6-hydroxymethyl-7,8-dihydropteridine diphosphate + AMP + proton  (cytosol)
   Genes: QR40_RS15265
   MetaNetX MNXR55638

18. methylenetetrahydrofolate reductase NADPH2, EC 1.5.1.20
   5-Methyltetrahydrofolate + Nicotinamide adenine dinucleotide phosphate <-> 2 proton + 5,10-Methylenetetrahydrofolate + Nicotinamide adenine dinucleotide phosphate - reduced  (cytosol)
   Genes: QR40_RS22175
   MetaNetX MNXR3645

19. GTP 7, 8-8, 9-Dihydrolase, EC 3.5.4.16
   GTP + Water -> Formamidopyrimidine nucleoside triphosphate  (cytosol)
   Genes: QR40_RS15250
   MetaNetX MNXR2834

20. Formamidopyrimidine Nucleoside Triphosphate 7, 8-8, 9-Dihydrolase, EC 3.5.4.16
   Formamidopyrimidine nucleoside triphosphate + Water -> 2,5-Diaminopyrimidine nucleoside triphosphate + Formate + proton  (cytosol)
   Genes: QR40_RS15250
   MetaNetX MNXR85297

21. GTP 7, 8-8, 9-Dihydrolase, EC 3.5.4.16
   2,5-Diaminopyrimidine nucleoside triphosphate -> 2,5-Diamino-6-(5-triphosphoryl-3,4-trihydroxy-2-oxopentyl)- amino-4-oxopyrimidine  (cytosol)
   Genes: QR40_RS15250
   MetaNetX MNXR74388

22. 2-Amino-4-Hydroxy-6- (Erythro-1, 2, 3-Trihydroxypropyl) Dihydropteridine Triphosphate 7, 8-8, 9-Dihydrolase, EC 3.5.4.16
   7,8-dihydroneopterin 3-triphosphate(4-) + Water -> 2,5-Diamino-6-(5-triphosphoryl-3,4-trihydroxy-2-oxopentyl)- amino-4-oxopyrimidine  (cytosol)
   Genes: QR40_RS15250
   MetaNetX MNXR74304